Organism: Anatilimnocola aggregata. Proteins placed by automatic annotation (unreviewed entries).

Other members. Genes: shc_1 (ETAA8_62290, A0A517YLF8), shc_2 (ETAA8_62430, A0A517YLK5)

Pathway: hopanoid biosynthesis (secondary metabolite biosynthesis) in Anatilimnocola aggregata.
